Selenocysteinyl-tRNA(Sec) biosynthesis in Kingella negevensis

Class: Aminoacyl-tRNA biosynthesis. Proteins placed by automatic annotation (unreviewed entries).

Sub-pathway: L-seryl-tRNA(Sec) from L-serine and tRNA(Sec)
Step 1 of 1: serine--tRNA ligase (EC 6.1.1.11). Genes: serS (KEBURONENSIS_00692, A0A238HE69)
  tRNA(Ser) + L-serine + ATP = L-seryl-tRNA(Ser) + AMP + diphosphate + H(+) [RHEA:12292]
  tRNA(Sec) + L-serine + ATP = L-seryl-tRNA(Sec) + AMP + diphosphate + H(+) [RHEA:42580]
